Citric Acid Cycle in Leptospira santarosai serovar Shermani str LT 821
Subsystem of EMBL GEMs Leptospira santarosai serovar Shermani str LT 821, a genome-scale metabolic model of Leptospira santarosai serovar Shermani str LT 821. It holds 9 reactions and 13 genes.
The model file names no subsystems; reactions are grouped by the subsystem or pathway that their identifiers have in BiGG, VMH, KEGG or MetaCyc, so a group may be only a fragment of its pathway.

1. Oxoglutarate dehydrogenase (dihydrolipoamide S-succinyltransferase) (AKGDb), EC 2.3.1.61
   CoA + S Succinyldihydrolipoamide → Succinyl-CoA + Dihydrolipoamide  (cytosol)
   Genes: WP_004458391.1

2. Succinyl-CoA synthetase (ADP-forming) (SUCOAS), EC 6.2.1.5
   ATP + CoA + Succinate ⇌ ADP + Phosphate + Succinyl-CoA  (cytosol)
   Genes: WP_004461861.1 and WP_004461863.1

3. Fumarase (FUM), EC 4.2.1.2
   Fumarate + H2O ⇌ L-Malate  (cytosol)
   Genes: WP_004458737.1

4. Malate dehydrogenase (MDH), EC 1.1.1.37
   L-Malate + NAD+ ⇌ H+ + NADH + Oxaloacetate  (cytosol)
   Genes: WP_004460226.1 or WP_004461820.1

5. Citrate synthase (CS), EC 2.3.3.3
   Acetyl-CoA + H2O + Oxaloacetate → Citrate + CoA + H+  (cytosol)
   Genes: WP_004457598.1 or WP_004461508.1

6. Aconitase (ACONT), EC 4.2.1.3
   Citrate ⇌ Isocitrate  (cytosol)
   Genes: WP_004459977.1

7. Isocitrate dehydrogenase (NADP) (ICDHyr), EC 1.1.1.42
   Isocitrate + NADP+ ⇌ 2-Oxoglutarate + CO2 + NADPH  (cytosol)
   Genes: WP_004458870.1

8. 2-Oxogluterate dehydrogenase (AKGDH), EC 2.3.1.61
   2-Oxoglutarate + CoA + NAD+ → CO2 + NADH + Succinyl-CoA  (cytosol)
   Genes: WP_004458389.1 and WP_004458390.1 and WP_004458391.1

9. Citrate lyase (CITL), EC 4.1.3.6
   Citrate → Acetate + Oxaloacetate  (cytosol)
   Genes: WP_004459356.1